Organism: Algoriphagus lacus. Proteins placed by automatic annotation (unreviewed entries).

Sub-pathway: 7,8-dihydroneopterin triphosphate from GTP
Step 1 of 1: GTP cyclohydrolase I (EC 3.5.4.16). Genes: folE (D0X99_06345, A0A418PUV8)
  GTP + H2O = 7,8-dihydroneopterin 3'-triphosphate + formate + H(+) [RHEA:17473]

Pathway: 7,8-dihydroneopterin triphosphate biosynthesis (cofactor biosynthesis) in Algoriphagus lacus.
